Organism: Tarenaya hassleriana
Source: MapMan bin assignment (PLAZA 5.0)

Genes assigned to this bin (5):
THA.LOC104801803, THA.LOC104805165, THA.LOC104808712, THA.LOC104811712, THA.LOC104822911

MapMan bin: Protein homeostasis > ubiquitin-proteasome system > ubiquitin-fold protein conjugation > ubiquitin conjugation (ubiquitylation) > ubiquitin-ligase E3 activities > RING-domain E3 ligase activities > E3 ubiquitin ligase (SNIPER)
Identifier: 19.2.2.1.4.3.9
Parent bin: Protein homeostasis > ubiquitin-proteasome system > ubiquitin-fold protein conjugation > ubiquitin conjugation (ubiquitylation) > ubiquitin-ligase E3 activities > RING-domain E3 ligase activities
